Regulon: 481093 targets
Species: Arabidopsis lyrata
Database: PlantRegMap
Method: promoter scan with the factor's binding motif, no further support

Genes with the motif in their promoter (259):
312054, 315925, 316299, 318935, 319764, 322562, 325456, 325778, 326811, 327775, 328084, 330665, 330701, 331646, 333028, 333380, 334421, 336050, 337498, 337783, 339218, 342129, 342715, 344663, 345419,
346781, 347486, 348240, 348313, 349113, 350003, 350428, 350922, 351839, 352690, 354506, 354756, 356260, 358204, 359111, 470181, 470264, 470760, 470906, 470988, 472144, 472808, 472839, 472840, 473159,
473382, 474287, 474768, 475066, 475737, 476152, 476507, 476843, 476875, 476882, 477366, 477726, 477785, 477834, 477841, 478060, 478070, 478089, 478459, 478716, 478766, 479003, 479112, 479498, 479575,
479584, 479967, 480805, 480961, 481537, 481584, 481953, 482187, 482224, 482345, 482397, 483040, 483090, 483714, 484026, 484590, 484989, 485085, 485116, 485194, 486280, 486698, 486731, 486866, 486973,
487173, 487928, 487931, 488193, 488790, 489144, 489304, 490143, 490368, 490419, 490426, 490499, 491032, 491986, 492017, 492021, 492611, 492759, 493775, 494279, 494329, 494572, 495014, 495109, 495723,
495957, 496643, 887601, 890953, 890983, 892456, 893002, 895419, 895620, 896227, 896240, 896604, 897119, 897836, 898607, 900057, 900382, 900412, 900654, 901551, 902275, 904095, 905423, 906417, 906528,
906648, 908053, 908906, 909351, 909433, 910333, 910550, 910897, 912447, 912544, 913116, 914175, 914860, 914986, 915296, 915309, 916102, 917661, 918311, 918798, 918907, 919092, 919333, 919360, 920617,
921869, 922209, 922864, 922927, 923024, 923670, 924584, 925145, 925658, 926115, 926207, 926261, 927077, 927870, 928521, 929052, 929053, 929405, 929882, 930457, 930512, 930677, 930679, 930789, 930790,
931523, 932058, 932246, 932431, 932592, 932732, 932866, 933061, 933109, 933115, 933239, 933390, 933782, 934439, 934930, 934962, 935051, 935224, 936052, 937728, 938515, 939090, 939678, 940065, 940069,
940231, 940352, 940424, 940847, 942140, 942863, 943199, 944158, 945643, 946126, 946608, 946641, 946852, 946948, 947466, 947495, 948806, 948843, 949350, 949602, 949750, 950100, 950433, 950590, 950660,
951115, 951271, 951330, 951661, 951815, 952082, 952169, 952245, 952322
